acetaldehyde biosynthesis I

Organism: Thellungiella parvula
Source: TparvulaCyc enzyme list, placed on PMN pathways by enzyme name (computationally predicted pathway/genome database)

Identifier: PWY-6333
Synonyms: anoxic acetaldehyde biosynthesis; flooding related acetaldehyde biosynthesis
Pathway class: Acetaldehyde Biosynthesis
Linked pathways: pyruvate -> glycolysis I (from glucose 6-phosphate)
Evidence in the reference record: experimental
References: PMID 12857811

Summary (from the reference record of this pathway):
Acetaldehyde is one of the products that are released by plants into the atmosphere. This compound is reactive and of immense interest to atmospheric chemists, who are not able to account for large amounts of biogenic acetaldehyde [PMID 19538397]. This pathway describes the biosynthesis of acetaldehyde under flooding conditions. Under these conditions acetaldehyde is primarily emmited from the roots. One source of acetaldehyde is ethanol, which is produced under anoxic conditions. The ethanol is reduced to acetaldehyde by alcohol dehydrogenase enzymes. Another source for acetaldehyde is pyruvate. The roots use glycosis as the main source of ATP under flooding, resulting in pyruvate formation. The pyruvate is decarboxylated by the pyruvate decarboxylase (PDC) to form acetaldehyde. Pyruvic decarboxylase (PDC) is essential for the survival of plants under anaerobic conditions [PMID 8806407]. Sequence comparison of cis-regulating signals of acetaldehyde dehydrogenase (adh) from different species such as Nicotiana tabacum, Pisum sativum and Zea mays showed that a short stretch of the promoter region may be involved in the anaerobic regulation of plant adh genes [PMID 3309331].

Reaction steps:
1. ethanol + NAD+ <=> acetaldehyde + NADH + H+ (EC 1.1.1.1; ALCOHOL-DEHYDROG-RXN)
   enzyme: alcohol dehydrogenase, encoded by TP7G08370, TP7G20260, TP1G19920, TP1G28180, TP2G00020, TP5G32240, TP5G32250, TP2G08760, TP2G22670, TP_UN0658_001, TP_UN0984_001, TP_UN0984_002

Genes (12): TP7G08370, TP7G20260, TP1G19920, TP1G28180, TP2G00020, TP5G32240, TP5G32250, TP2G08760, TP2G22670, TP_UN0658_001, TP_UN0984_001, TP_UN0984_002
